One subsystem of KBase model GCF_000007345.1, a genome-scale metabolic model of Methanosarcina acetivorans C2A: 9 reactions and 8 genes.
The model file names no subsystems; reactions are grouped by the subsystem or pathway that their identifiers have in BiGG, VMH, KEGG or MetaCyc, so a group may be only a fragment of its pathway.

1. L-aspartate:NAD+ oxidoreductase (deaminating), EC 1.4.1.21
   NAD + L-Aspartate -> NADH + 2 H+ + Iminoaspartate  (cytosol)
   Genes: MA_RS04980
   KEGG R07410

2. glycerone phosphate:iminosuccinate alkyltransferase (cyclizing), EC 2.5.1.72
   Glycerone-phosphate + Iminoaspartate -> 2 H2O + Phosphate + Quinolinate  (cytosol)
   Genes: nadA and nadA
   KEGG R04292

3. Nicotinate-nucleotide:pyrophosphate phosphoribosyltransferase (carboxylating), EC 2.4.2.19
   H+ + PRPP + Quinolinate -> CO2 + PPi + Nicotinate ribonucleotide  (cytosol)
   Genes: nadC
   KEGG R03348

4. Nicotinate D-ribonucleotide:diphosphate phosphoribosyltransferase, EC 2.4.2.11
   PPi + Nicotinate ribonucleotide <-> PRPP + Niacin  (cytosol)
   Genes: pncB
   KEGG R01724

5. ATP:nicotinamide-nucleotide adenylyltransferase, EC 2.7.7.1, 2.7.7.18
   ATP + Nicotinate ribonucleotide -> PPi + Deamido-NAD  (cytosol)
   KEGG R03005

6. deamido-NAD+:ammonia ligase (AMP-forming), EC 6.3.1.5, 6.3.5.1
   ATP + NH3 + Deamido-NAD -> NAD + PPi + AMP + 2 H+  (cytosol)
   Genes: nadE and nadE and MA_RS18420
   KEGG R00189

7. ATP:nicotinamide-nucleotide adenylyltransferase, EC 2.7.7.1, 2.7.7.18
   ATP + Nicotinamide ribonucleotide <-> NAD + PPi  (cytosol)
   Genes: MA_RS19440
   KEGG R00137

8. L-aspartate:NADP+ oxidoreductase (deaminating), EC 1.4.1.21
   NADP + L-Aspartate -> NADPH + 2 H+ + Iminoaspartate  (cytosol)
   Genes: MA_RS04980
   KEGG R07407

9. ATP:NAD+ 2'-phosphotransferase, EC 2.7.1.23
   ATP + NAD <-> NADP + ADP + H+  (cytosol)
   Genes: MA_RS17450
   KEGG R00104

Genes: nadA, MA_RS04980, nadC, MA_RS19440, pncB, MA_RS17450, nadE, MA_RS18420

Subsystem: Nicotinate and nicotinamide metabolism